A KEGG organism pathway
Organism: Paraburkholderia aromaticivorans (Prokaryotes > Bacteria > Betaproteobacteria > Paraburkholderia)
Projected from a reference pathway through KEGG orthologs, so not all of it need apply to this organism.

## Reaction sequence 1
1) Benzene => Phenol. Benzene + Oxygen + NADH + H+ <=> Phenol + NAD+ + H2O (R10042, EC 1.14.13.244). Catalysed by phenol/toluene 2-monooxygenase (NADH) P3/A3: CJU94_38080; phenol/toluene 2-monooxygenase (NADH) P1/A1: CJU94_38070; phenol/toluene 2-monooxygenase (NADH) P2/A2: CJU94_38075; phenol/toluene 2-monooxygenase (NADH) P4/A4: CJU94_38085; phenol/toluene 2-monooxygenase (NADH) P5/A5: CJU94_38090; phenol/toluene 2-monooxygenase (NADH) P0/A0: CJU94_38065.
2) Phenol => Catechol. Phenol + Oxygen + NADH + H+ <=> Catechol + NAD+ + H2O (R10043, EC 1.14.13.244). Catalysed by phenol/toluene 2-monooxygenase (NADH) P3/A3: CJU94_38080; phenol/toluene 2-monooxygenase (NADH) P1/A1: CJU94_38070; phenol/toluene 2-monooxygenase (NADH) P2/A2: CJU94_38075; phenol/toluene 2-monooxygenase (NADH) P4/A4: CJU94_38085; phenol/toluene 2-monooxygenase (NADH) P5/A5: CJU94_38090; phenol/toluene 2-monooxygenase (NADH) P0/A0: CJU94_38065.

## Further reactions
Benzene-1,2,4-triol => 2-Maleylacetate. Benzene-1,2,4-triol + Oxygen <=> 2-Maleylacetate (R03891, EC 1.13.11.37). Catalysed by hydroxyquinol 1,2-dioxygenase: CJU94_26715.
2,5-Dichloro-carboxymethylenebut-2-en-4-olide => 2,5-Dichloro-4-oxohex-2-enedioate. 2,5-Dichloro-carboxymethylenebut-2-en-4-olide + H2O <=> 2,5-Dichloro-4-oxohex-2-enedioate (R06835, EC 3.1.1.45). Catalysed by carboxymethylenebutenolidase: CJU94_29510, CJU94_34125, CJU94_26675, CJU94_27925, CJU94_04580.
Chloroacetic acid => Glycolate. Chloroacetic acid + H2O <=> Glycolate + Hydrochloric acid (R05287, EC 3.8.1.2, 3.8.1.3). Catalysed by 2-haloacid dehalogenase: CJU94_31920, CJU94_12705, CJU94_27665, CJU94_32025, CJU94_36735, CJU94_07365; haloacetate dehalogenase: CJU94_04355, CJU94_31465.
cis-2-Chloro-4-carboxymethylenebut-2-en-1,4-olide => 2-Chloromaleylacetate. cis-2-Chloro-4-carboxymethylenebut-2-en-1,4-olide + H2O <=> 2-Chloromaleylacetate (R05511, EC 3.1.1.45). Catalysed by carboxymethylenebutenolidase: CJU94_29510, CJU94_34125, CJU94_26675, CJU94_27925, CJU94_04580.
trans-4-Carboxymethylenebut-2-en-4-olide => 2-Maleylacetate. trans-4-Carboxymethylenebut-2-en-4-olide + H2O <=> 2-Maleylacetate (R06838, EC 3.1.1.45). Catalysed by carboxymethylenebutenolidase: CJU94_29510, CJU94_34125, CJU94_26675, CJU94_27925, CJU94_04580.
4-Chlorocatechol => 3-Chloro-cis,cis-muconate. 4-Chlorocatechol + Oxygen <=> 3-Chloro-cis,cis-muconate (R04258, EC 1.13.11.1). Catalysed by catechol 1,2-dioxygenase: catA (CJU94_35225), catA (CJU94_14575).
cis-4-Carboxymethylenebut-2-en-4-olide => 2-Maleylacetate. cis-4-Carboxymethylenebut-2-en-4-olide + H2O <=> 2-Maleylacetate (R03893, EC 3.1.1.45). Catalysed by carboxymethylenebutenolidase: CJU94_29510, CJU94_34125, CJU94_26675, CJU94_27925, CJU94_04580.
3-Chloro-cis,cis-muconate => Protoanemonin. 3-Chloro-cis,cis-muconate <=> Protoanemonin + Hydrochloric acid + CO2 (R05390, EC 5.5.1.1). Catalysed by muconate cycloisomerase: CJU94_14570, CJU94_35215.
Protoanemonin => cis-Acetylacrylate. Protoanemonin + H2O <=> cis-Acetylacrylate (R05510, EC 3.1.1.45). Catalysed by carboxymethylenebutenolidase: CJU94_29510, CJU94_34125, CJU94_26675, CJU94_27925, CJU94_04580.
4-Chlorocatechol => 5-Chloro-2-hydroxymuconic semialdehyde. 4-Chlorocatechol + Oxygen <=> 5-Chloro-2-hydroxymuconic semialdehyde (R05406, EC 1.13.11.2). Catalysed by catechol 2,3-dioxygenase: CJU94_37835, CJU94_38100.
Tetrachlorocatechol => Tetrachloro-cis,cis-muconate. Tetrachlorocatechol + Oxygen <=> Tetrachloro-cis,cis-muconate (R09134, EC 1.13.11.1). Catalysed by catechol 1,2-dioxygenase: catA.
2,3,5-Trichlorodienelactone => 2,3,5-Trichloromaleylacetate. 2,3,5-Trichlorodienelactone + H2O <=> 2,3,5-Trichloromaleylacetate (R09136, EC 3.1.1.45). Catalysed by carboxymethylenebutenolidase: CJU94_29510, CJU94_34125, CJU94_26675, CJU94_27925, CJU94_04580.

This pathway is Chlorocyclohexane and chlorobenzene degradation - Paraburkholderia aromaticivorans.
KEGG pathway parb00361
Class: Metabolism > Xenobiotics biodegradation and metabolism

## Modules complete in this genome
Benzene degradation, benzene => catechol (M00548)
